Pathway: Riboflavin metabolism - Cobetia marina
KEGG pathway cmai00740
Organism: Cobetia marina (Prokaryotes > Bacteria > other Gammaproteobacteria > Cobetia)
The steps and any description are KEGG's general ones. This genome's genes are matched to them by orthology.
Class: Metabolism > Metabolism of cofactors and vitamins

[Riboflavin biosynthesis, plants and bacteria, GTP => riboflavin/FMN/FAD (module M00125, complete in this genome)]
1. GTP => 2,5-Diamino-6-(5-phospho-D-ribosylamino)pyrimidin-4(3H)-one. GTP + 4 H2O <=> Formate + 2,5-Diamino-6-(5-phospho-D-ribosylamino)pyrimidin-4(3H)-one + 2 Orthophosphate (R00425, EC 3.5.4.25). Catalysed by GTP cyclohydrolase II: BFX80_16915; 3,4-dihydroxy 2-butanone 4-phosphate synthase / GTP cyclohydrolase II: BFX80_04320.
2. 2,5-Diamino-6-(5-phospho-D-ribosylamino)pyrimidin-4(3H)-one => 5-Amino-6-(5'-phosphoribosylamino)uracil. 2,5-Diamino-6-(5-phospho-D-ribosylamino)pyrimidin-4(3H)-one + H2O <=> 5-Amino-6-(5'-phosphoribosylamino)uracil + Ammonia (R03459, EC 3.5.4.26). Catalysed by diaminohydroxyphosphoribosylaminopyrimidine deaminase / 5-amino-6-(5-phosphoribosylamino)uracil reductase: BFX80_04315.
3. 5-Amino-6-(5'-phosphoribosylamino)uracil => 5-Amino-6-(5'-phospho-D-ribitylamino)uracil. 5-Amino-6-(5'-phospho-D-ribitylamino)uracil + NADP+ <=> 5-Amino-6-(5'-phosphoribosylamino)uracil + NADPH + H+ (R03458, EC 1.1.1.193). Catalysed by diaminohydroxyphosphoribosylaminopyrimidine deaminase / 5-amino-6-(5-phosphoribosylamino)uracil reductase: BFX80_04315.
4. 5-Amino-6-(5'-phospho-D-ribitylamino)uracil => 5-Amino-6-(1-D-ribitylamino)uracil. 5-Amino-6-(5'-phospho-D-ribitylamino)uracil + H2O <=> 5-Amino-6-(1-D-ribitylamino)uracil + Orthophosphate (R07280, EC 3.1.3.104). Catalysed by FMN hydrolase / 5-amino-6-(5-phospho-D-ribitylamino)uracil phosphatase: BFX80_16655.
5. New starting compound: D-Ribulose 5-phosphate => L-3,4-Dihydroxybutan-2-one 4-phosphate. D-Ribulose 5-phosphate <=> L-3,4-Dihydroxybutan-2-one 4-phosphate + Formate (R07281, EC 4.1.99.12). Catalysed by 3,4-dihydroxy 2-butanone 4-phosphate synthase / GTP cyclohydrolase II: BFX80_04320.
6. 5-Amino-6-(1-D-ribitylamino)uracil + L-3,4-Dihydroxybutan-2-one 4-phosphate => 6,7-Dimethyl-8-(D-ribityl)lumazine. 5-Amino-6-(1-D-ribitylamino)uracil + L-3,4-Dihydroxybutan-2-one 4-phosphate <=> 6,7-Dimethyl-8-(D-ribityl)lumazine + 2 H2O + Orthophosphate (R04457, EC 2.5.1.78). Catalysed by 6,7-dimethyl-8-ribityllumazine synthase: BFX80_04325.
7. 6,7-Dimethyl-8-(D-ribityl)lumazine => Riboflavin. 2 6,7-Dimethyl-8-(D-ribityl)lumazine <=> Riboflavin + 5-Amino-6-(1-D-ribitylamino)uracil (R00066, EC 2.5.1.9). Catalysed by riboflavin synthase: BFX80_05290.
8. Riboflavin => FMN. ATP + Riboflavin <=> ADP + FMN (R00549, EC 2.7.1.26). Catalysed by riboflavin kinase / FMN adenylyltransferase: BFX80_00895.
9. FMN => FAD. ATP + FMN <=> Diphosphate + FAD (R00161, EC 2.7.7.2). Catalysed by riboflavin kinase / FMN adenylyltransferase: BFX80_00895.

[Further reactions]
FMN => Riboflavin. FMN + H2O <=> Riboflavin + Orthophosphate (R00548, EC 3.1.3.102). Catalysed by FMN hydrolase / 5-amino-6-(5-phospho-D-ribitylamino)uracil phosphatase: BFX80_16655.
Dimethylallyl phosphate + Reduced FMN => Prenylated FMNH2. Dimethylallyl phosphate + Reduced FMN <=> Prenylated FMNH2 + Orthophosphate (R11225, EC 2.5.1.129). Catalysed by flavin prenyltransferase: BFX80_13060.
Dimethylallyl diphosphate => Dimethylallyl phosphate. Dimethylallyl diphosphate + H2O <=> Dimethylallyl phosphate + Orthophosphate (R12896, EC 3.6.1.-). Catalysed by ADP-ribose diphosphatase: nudF (BFX80_05685).
Prenol => Dimethylallyl phosphate. Prenol + ATP <=> Dimethylallyl phosphate + ADP (R12897, EC 2.7.1.-). Catalysed by hydroxyethylthiazole kinase: BFX80_06160.

[Modules complete in this genome]
Riboflavin biosynthesis, plants and bacteria, GTP => riboflavin/FMN/FAD (M00125)
